L-tyrosine biosynthesis in Rubneribacter badeniensis

Class: Amino-acid biosynthesis. Proteins placed by automatic annotation (unreviewed entries).

Sub-pathway: (4-hydroxyphenyl)pyruvate from prephenate (NAD(+) route)
Step 1 of 1: prephenate dehydrogenase (EC 1.3.1.12). Genes: C2L80_04515 (A0A2K2U6D4)
  prephenate + NAD(+) = 3-(4-hydroxyphenyl)pyruvate + CO2 + NADH [RHEA:13869]
